Sphingolipid metabolism in Eremomyces bilateralis CBS 781.70

Class: Lipid metabolism. Proteins placed by automatic annotation (unreviewed entries).

Member: sphingolipid 4-desaturase (EC 1.14.19.17). Genes: P152DRAFT_401918 (A0A6G1FWM3)
  an N-acylsphinganine + 2 Fe(II)-[cytochrome b5] + O2 + 2 H(+) = an N-acylsphing-4-enine + 2 Fe(III)-[cytochrome b5] + 2 H2O [RHEA:46544]
Other members. Genes: P152DRAFT_423711 (A0A6G1FTN2), P152DRAFT_390128 (A0A6G1GCH0), P152DRAFT_22719 (A0A6G1GHH2)
